Organism: Phyllostachys edulis
Source: MapMan bin assignment (PLAZA 5.0)

Genes assigned to this bin (2):
- PH02Gene05367
- PH02Gene21712

MapMan bin: Cell cycle organisation > mitosis and meiosis > meiotic recombination > meiotic double strand break initiation > meiotic topoisomerase-VI complex > component a/SPO11
Identifier: 13.3.5.2.1.1
Parent bin: Cell cycle organisation > mitosis and meiosis > meiotic recombination > meiotic double strand break initiation > meiotic topoisomerase-VI complex
